A KEGG organism pathway
Organism: Dermabacter jinjuensis (Prokaryotes > Bacteria > Actinomycetota > Dermabacter)
Derived from the reference map by orthology, which does not show that the pathway is active here.

## Reactions
* Propanoyl-CoA => (S)-Methylmalonyl-CoA. ATP + Propanoyl-CoA + HCO3- <=> ADP + Orthophosphate + (S)-Methylmalonyl-CoA (R01859, EC 6.4.1.3). Catalysed by acetyl-CoA/propionyl-CoA/long-chain acyl-CoA carboxylase, biotin carboxylase, biotin carboxyl carrier protein: COP05_03430; propionyl-CoA/long-chain acyl-CoA carboxylase carboxyl transferase subunit: COP05_03450.
* (Z)-But-2-ene-1,2,3-tricarboxylate <=> (2S,3R)-3-Hydroxybutane-1,2,3-tricarboxylate. (2S,3R)-3-Hydroxybutane-1,2,3-tricarboxylate <=> (Z)-But-2-ene-1,2,3-tricarboxylate + H2O (R04425, EC 4.2.1.99). Catalysed by aconitate hydratase A / 2-methylisocitrate dehydratase: acnA (COP05_05020).
* Propanoyl phosphate <=> Propanoyl-CoA. Propanoyl-CoA + Orthophosphate <=> Propanoyl phosphate + CoA (R00921, EC 2.3.1.8). Catalysed by phosphate acetyltransferase: COP05_08850.
* 2-Oxobutanoate <=> Propanoyl-CoA. 2-Oxobutanoate + CoA <=> Propanoyl-CoA + Formate (R06987, EC 2.3.1.54). Catalysed by formate C-acetyltransferase: COP05_07990.
* Thiamin diphosphate + 2-Oxobutanoate => 2-(alpha-Hydroxypropyl)thiamine diphosphate. 2-Oxobutanoate + Thiamin diphosphate <=> 2-(alpha-Hydroxypropyl)thiamine diphosphate + CO2 (R10996, EC 1.2.4.4). Catalysed by 2-oxoisovalerate dehydrogenase E1 component subunit alpha: COP05_01855; 2-oxoisovalerate dehydrogenase E1 component subunit beta: COP05_01860.
* 2-(alpha-Hydroxypropyl)thiamine diphosphate + Enzyme N6-(lipoyl)lysine <=> Enzyme N6-(S-propyldihydrolipoyl)lysine + Thiamin diphosphate (R10997, EC 1.2.4.4). Catalysed by 2-oxoisovalerate dehydrogenase E1 component subunit alpha: COP05_01855; 2-oxoisovalerate dehydrogenase E1 component subunit beta: COP05_01860.
* Enzyme N6-(S-propyldihydrolipoyl)lysine => Enzyme N6-(dihydrolipoyl)lysine + Propanoyl-CoA. Propanoyl-CoA + Enzyme N6-(dihydrolipoyl)lysine <=> CoA + Enzyme N6-(S-propyldihydrolipoyl)lysine (R10998, EC 2.3.1.168). Catalysed by 2-oxoisovalerate dehydrogenase E2 component (dihydrolipoyl transacylase): COP05_01865.
* Propanoate <=> Propanoyl phosphate. ATP + Propanoate <=> ADP + Propanoyl phosphate (R01353, EC 2.7.2.1). Catalysed by acetate kinase: COP05_08855.
* Acetyl-CoA => Malonyl-CoA. ATP + Acetyl-CoA + HCO3- <=> ADP + Orthophosphate + Malonyl-CoA (R00742, EC 6.4.1.2). Catalysed by acetyl-CoA/propionyl-CoA/long-chain acyl-CoA carboxylase, biotin carboxylase, biotin carboxyl carrier protein: COP05_03430.
* Succinate <=> Succinyl-CoA. ATP + Succinate + CoA <=> ADP + Orthophosphate + Succinyl-CoA (R00405, EC 6.2.1.5). Catalysed by succinyl-CoA synthetase alpha subunit: COP05_08655.
* 2-Hydroxybutanoic acid <=> 2-Oxobutanoate. 2-Hydroxybutanoic acid + NAD+ <=> 2-Oxobutanoate + NADH + H+ (R01000, EC 1.1.1.27). Catalysed by L-lactate dehydrogenase: COP05_06205.

This pathway is Propanoate metabolism - Dermabacter jinjuensis.
KEGG pathway djj00640
Class: Metabolism > Carbohydrate metabolism
